phaeogem Chrysoparadoxa australica: L-leucine degradation I
Organism: Chrysoparadoxa australica
5 reactions and 42 genes.

- L-leucine + 2-oxoglutarate ⇌ L-glutamate + 4-methyl-2-oxopentanoate in the cytosol. L-Leucine:2-oxoglutarate aminotransferase, encoded by (C_australica_Contig_53_15_1) or (C_australica_Contig_410_7_6) or (C_australica_Contig_16234_1_1) or (C_australica_Contig_15108_2_1 and C_australica_Contig_13458_1_1 and C_australica_Contig_21665_1_1 and C_australica_Contig_3811_2_1 and C_australica_Contig_16234_1_1 and C_australica_Contig_15472_1_1) or (C_australica_Contig_4887_1_1) or (C_australica_Contig_3811_2_1) or (C_australica_Contig_15108_2_1) or (C_australica_Contig_4861_1_1) or (C_australica_Contig_13458_1_1).
- (S)-3-hydroxy-3-methylglutaryl-CoA → acetoacetate + acetyl-CoA in the cytosol. (S)-3-Hydroxy-3-methylglutaryl-CoA acetoacetate-lyase, encoded by (C_australica_Contig_1242_6_1) or (C_australica_Contig_7687_2_1) or (C_australica_Contig_7687_2_1 and C_australica_Contig_65_32_1) or (C_australica_Contig_54_20_4) or (C_australica_Contig_4369_1_1).
- (S)-3-hydroxy-3-methylglutaryl-CoA ⇌ H2O + 3-methylglutaconyl-CoA in the cytosol. (S)-3-Hydroxy-3-methylglutaryl-CoA hydro-lyase, encoded by (C_australica_Contig_462_5_1) or (C_australica_Contig_52_13_1) or (C_australica_Contig_21912_1_1 and C_australica_Contig_2686_1_1 and C_australica_Contig_52_13_1 and C_australica_Contig_4695_2_1 and C_australica_Contig_6416_1_1 and C_australica_Contig_7237_1_1 and C_australica_Contig_7687_1_1 and C_australica_Contig_11566_1_1 and C_australica_Contig_2491_1_1 and C_australica_Contig_3970_2_1) or (C_australica_Contig_4369_1_1).
- 3-methylbutanoyl-CoA + an oxidized electron-transfer flavoprotein + H+ → 3-methylcrotonyl-CoA + a reduced electron-transfer flavoprotein in the cytosol. isovaleryl-CoA dehydrogenase, encoded by (C_australica_Contig_694_7_6) or (C_australica_Contig_10592_1_1).
- 3-methylcrotonyl-CoA + hydrogencarbonate + ATP → 3-methylglutaconyl-CoA + ADP + phosphate + H+ in the cytosol. methylcrotonoyl-CoA carboxylase, encoded by (C_australica_Contig_621_1_1) or (C_australica_Contig_7949_1_1) or (C_australica_Contig_163_11_8) or (C_australica_Contig_257_12_2) or (C_australica_Contig_346_10_1) or (C_australica_Contig_553_6_2) or (C_australica_Contig_7687_2_1) or (C_australica_Contig_40_15_1) or (C_australica_Contig_53_7_7 and C_australica_Contig_7949_1_1) or (C_australica_Contig_52_18_2) or (C_australica_Contig_3718_1_1) or (C_australica_Contig_553_6_2 and C_australica_Contig_6095_1_1) or (C_australica_Contig_4542_1_1) or (C_australica_Contig_18722_1_1) or (C_australica_Contig_13436_1_1).